Pathway: Glyoxylate and dicarboxylate metabolism - Thiohalocapsa sp. PB-PSB1
KEGG pathway thip00630
Organism: Thiohalocapsa sp. PB-PSB1 (Prokaryotes > Bacteria > other Gammaproteobacteria > Thiohalocapsa)
The steps and any description are KEGG's general ones. This genome's genes are matched to them by orthology.
Class: Metabolism > Carbohydrate metabolism

Glyoxylate cycle (module M00012, complete in this genome):
1) Acetyl-CoA + Oxaloacetate <=> Citrate. Citrate + CoA <=> Acetyl-CoA + H2O + Oxaloacetate (R00351, EC 2.3.3.1). Catalysed by citrate synthase: N838_22170, N838_29675, N838_19520.
2) Citrate <=> cis-Aconitate. Citrate <=> cis-Aconitate + H2O (R01325, EC 4.2.1.3). Catalysed by aconitate hydratase: acnA (N838_32555).
3) cis-Aconitate <=> Isocitrate. Isocitrate <=> cis-Aconitate + H2O (R01900, EC 4.2.1.3). Catalysed by aconitate hydratase: acnA.
4) Isocitrate => Glyoxylate. Isocitrate <=> Succinate + Glyoxylate (R00479, EC 4.1.3.1). Catalysed by isocitrate/methylisocitrate lyase: aceA (N838_11745).
5) Acetyl-CoA + Glyoxylate => (S)-Malate. (S)-Malate + CoA <=> Acetyl-CoA + H2O + Glyoxylate (R00472, EC 2.3.3.9). Catalysed by malate synthase: N838_01470. Alternatively: L-Malyl-CoA <=> Acetyl-CoA + Glyoxylate (R00473, EC 4.1.3.24). Catalysed by malyl-CoA/(S)-citramalyl-CoA lyase: N838_00825. Then: L-Malyl-CoA + H2O <=> (S)-Malate + CoA (R10612). No gene is listed for this reaction.
6) (S)-Malate <=> Oxaloacetate. (S)-Malate + NAD+ <=> Oxaloacetate + NADH + H+ (R00342, EC 1.1.1.37). Catalysed by malate dehydrogenase: N838_05590.

Propanoyl-CoA metabolism, propanoyl-CoA => succinyl-CoA (module M00741, complete in this genome):
1) Propanoyl-CoA => (S)-Methylmalonyl-CoA. ATP + Propanoyl-CoA + HCO3- <=> ADP + Orthophosphate + (S)-Methylmalonyl-CoA (R01859, EC 6.4.1.3). Catalysed by propionyl-CoA carboxylase alpha subunit: accC (N838_05245); propionyl-CoA carboxylase beta subunit: N838_05240.
2) (S)-Methylmalonyl-CoA => (R)-Methylmalonyl-CoA. (R)-Methylmalonyl-CoA <=> (S)-Methylmalonyl-CoA (R02765, EC 5.1.99.1). Catalysed by methylmalonyl-CoA/ethylmalonyl-CoA epimerase: mce (N838_05270).
3) (R)-Methylmalonyl-CoA <=> Succinyl-CoA (R00833, EC 5.4.99.2). Catalysed by methylmalonyl-CoA mutase: scpA (N838_05260), N838_05265.

Ethylmalonyl pathway (module M00373, partly present):
1) Acetyl-CoA => Acetoacetyl-CoA. 2 Acetyl-CoA <=> CoA + Acetoacetyl-CoA (R00238, EC 2.3.1.9). Catalysed by acetyl-CoA C-acetyltransferase: bktB (N838_10280).
2) Acetoacetyl-CoA => (R)-3-Hydroxybutanoyl-CoA. (R)-3-Hydroxybutanoyl-CoA + NADP+ <=> Acetoacetyl-CoA + NADPH + H+ (R01977, EC 1.1.1.36). Catalysed by acetoacetyl-CoA reductase: phbB (N838_22970), phbB (N838_06150).
3) (R)-3-Hydroxybutanoyl-CoA => Crotonoyl-CoA. Reaction R03027. No gene is listed for this step.
4) Crotonoyl-CoA => (2S)-Ethylmalonyl-CoA. Reaction R09291. No gene is listed for this step.
5) (2S)-Ethylmalonyl-CoA <=> (2R)-Ethylmalonyl-CoA (R09979, EC 5.1.99.1). Catalysed by methylmalonyl-CoA/ethylmalonyl-CoA epimerase: mce.
6) (2R)-Ethylmalonyl-CoA => (2S)-Methylsuccinyl-CoA. Reaction R09292. No gene is listed for this step.
7) (2S)-Methylsuccinyl-CoA => 2-Methylfumaryl-CoA. Reaction R09293. No gene is listed for this step.
8) 2-Methylfumaryl-CoA => L-erythro-3-Methylmalyl-CoA. L-erythro-3-Methylmalyl-CoA <=> 2-Methylfumaryl-CoA + H2O (R05076, EC 4.2.1.148). Catalysed by 2-methylfumaryl-CoA hydratase: N838_00820.
9) L-erythro-3-Methylmalyl-CoA => Propanoyl-CoA + Glyoxylate. Propanoyl-CoA + Glyoxylate <=> L-erythro-3-Methylmalyl-CoA (R00934, EC 4.1.3.24). Catalysed by malyl-CoA/(S)-citramalyl-CoA lyase: N838_00825.
10) Glyoxylate <=> L-Malyl-CoA. Reaction R00473 (N838_00825), as in step 5 of module M00012.
11) L-Malyl-CoA => (S)-Malate. Reaction R10612. No gene is listed for this step.
12) From the product of step 9: Propanoyl-CoA => (S)-Methylmalonyl-CoA. Reaction R01859 (accC, N838_05240), as in step 1 of module M00741.
13) (S)-Methylmalonyl-CoA => (R)-Methylmalonyl-CoA. Reaction R02765 (mce), as in step 2 of module M00741.
14) (R)-Methylmalonyl-CoA => Succinyl-CoA. Reaction R00833 (scpA, N838_05265), as in step 3 of module M00741.

Further reactions:
  D-Ribulose 1,5-bisphosphate => 2-Phosphoglycolate + 3-Phospho-D-glycerate. D-Ribulose 1,5-bisphosphate + Oxygen <=> 3-Phospho-D-glycerate + 2-Phosphoglycolate (R03140, EC 4.1.1.39). Catalysed by ribulose-bisphosphate carboxylase large chain: N838_23400, N838_24375; ribulose-bisphosphate carboxylase small chain: N838_23395.
  2-Phosphoglycolate => Glycolate. 2-Phosphoglycolate + H2O <=> Glycolate + Orthophosphate (R01334, EC 3.1.3.18). Catalysed by phosphoglycolate phosphatase: N838_32870, N838_00405, N838_05070, N838_15110, N838_15540.
  Glycolate + Oxygen <=> Glyoxylate + Hydrogen peroxide (R00475, EC 1.1.3.15). Catalysed by glycolate dehydrogenase FAD-linked subunit: N838_11530; glycolate dehydrogenase FAD-binding subunit: glcE (N838_11535); glycolate dehydrogenase iron-sulfur subunit: N838_30710, glcF (N838_11540).
  Glycine => L-Serine. 5,10-Methylenetetrahydrofolate + Glycine + H2O <=> Tetrahydrofolate + L-Serine (R00945, EC 2.1.2.1). Catalysed by glycine hydroxymethyltransferase: N838_21650, N838_13665.
  Glycine => Ammonia. Glycine + Tetrahydrofolate + NAD+ <=> 5,10-Methylenetetrahydrofolate + Ammonia + CO2 + NADH + H+ (R01221, EC 1.4.1.27). Catalysed by glycine cleavage system P protein (glycine dehydrogenase) subunit 1: gcvPA (N838_19055); glycine cleavage system P protein (glycine dehydrogenase) subunit 2: gcvPB (N838_19065); dihydrolipoyl dehydrogenase: N838_20860, lpdA (N838_15015); glycine cleavage system T protein (aminomethyltransferase): gcvT (N838_19040); glycine cleavage system H protein: gcvH (N838_19050).
  L-Glutamate => L-threo-3-Methylaspartate. L-threo-3-Methylaspartate <=> L-Glutamate (R00262, EC 5.4.99.1). Catalysed by methylaspartate mutase sigma subunit: N838_23515.
  Glycolate => Glyoxylate. Glycolate + Acceptor <=> Glyoxylate + Reduced acceptor (R00476, EC 1.1.99.14). Catalysed by glycolate dehydrogenase FAD-linked subunit: N838_11530; glycolate dehydrogenase FAD-binding subunit: glcE; glycolate dehydrogenase iron-sulfur subunit: N838_30710, glcF.
  L-Glutamate => L-Glutamine. ATP + L-Glutamate + Ammonia <=> ADP + Orthophosphate + L-Glutamine (R00253, EC 6.3.1.2). Catalysed by glutamine synthetase: glnA (N838_09555).
  D-Glycerate <=> 2-Hydroxy-3-oxopropanoate. D-Glycerate + NAD+ <=> 2-Hydroxy-3-oxopropanoate + NADH + H+ (R01745, EC 1.1.1.60). Catalysed by 2-hydroxy-3-oxopropionate reductase: N838_22660.
  D-Glycerate <=> 2-Hydroxy-3-oxopropanoate. D-Glycerate + NADP+ <=> 2-Hydroxy-3-oxopropanoate + NADPH + H+ (R01747, EC 1.1.1.60). Catalysed by 2-hydroxy-3-oxopropionate reductase: N838_22660.
  D-Glycerate => 2-Phospho-D-glycerate. D-Glycerate + ATP <=> 2-Phospho-D-glycerate + ADP (R08572, EC 2.7.1.165). Catalysed by glycerate 2-kinase: N838_11740.
  Acetate => Acetyl-CoA. ATP + Acetate + CoA <=> AMP + Diphosphate + Acetyl-CoA (R00235, EC 6.2.1.1). Catalysed by acetyl-CoA synthetase: acs (N838_02135).
  N-Formylderivatives => Formate. 10-Formyltetrahydrofolate + H2O <=> Formate + Tetrahydrofolate (R00944, EC 3.5.1.10). Catalysed by formyltetrahydrofolate deformylase: purU (N838_20565).

Modules complete in this genome:
  Glyoxylate cycle (M00012)
  Propanoyl-CoA metabolism, propanoyl-CoA => succinyl-CoA (M00741)
  Glycine cleavage system (M00621)
